One subsystem of EMBL GEMs Paracoccus sediminis DSM 26170, a genome-scale metabolic model of Paracoccus sediminis DSM 26170: 5 reactions and 7 genes.
The model file names no subsystems; reactions are grouped by the subsystem or pathway that their identifiers have in BiGG, VMH, KEGG or MetaCyc, so a group may be only a fragment of its pathway.

reaction | equation | compartment | EC | gene rule | PMID
Malate synthase | Acetyl-CoA + Glyoxylate + H2O → CoA + H+ + L-Malate | cytosol | 2.3.3.9 | WP_089387407.1 | -
Malic enzyme (NADP) | L-Malate + NADP+ → CO2 + NADPH + Pyruvate | cytosol | 1.1.1.40 | WP_089386763.1 or WP_089388290.1 | -
Inorganic diphosphatase | H2O + Diphosphate → H+ + 2 Phosphate | cytosol | 3.6.1.1 | WP_089386453.1 or WP_089388230.1 or WP_089389028.1 | -
Inorganic triphosphatase | H2O + Inorganic triphosphate → H+ + Phosphate + Diphosphate | cytosol | 3.6.1.25 | WP_089386453.1 or WP_089388230.1 | -
Phosphoenolpyruvate carboxykinase | ATP + Oxaloacetate → ADP + CO2 + Phosphoenolpyruvate | cytosol | 4.1.1.49 | WP_089386275.1 | -

Genes: WP_089387407.1, WP_089386763.1, WP_089388290.1, WP_089386453.1, WP_089388230.1, WP_089389028.1, WP_089386275.1

Subsystem: Anaplerotic Reactions